Coenzyme A biosynthesis in Nitrosomonas supralitoralis

Class: Cofactor biosynthesis. Proteins placed by automatic annotation (unreviewed entries).

Sub-pathway: CoA from (R)-pantothenate
Step 1 of 5: pantothenate kinase (EC 2.7.1.33). Genes: coaX (C7H79_04960, A0A2P7NX37)
  (R)-pantothenate + ATP = (R)-4'-phosphopantothenate + ADP + H(+) [RHEA:16373]
Step 3 of 5: phosphopantothenoylcysteine decarboxylase (EC 4.1.1.36); phosphopantothenate--cysteine ligase (CTP) (EC 6.3.2.5). Genes: coaBC (C7H79_14020, A0A2P7NSA0)
  N-[(R)-4-phosphopantothenoyl]-L-cysteine + H(+) = (R)-4'-phosphopantetheine + CO2 [RHEA:16793]
  (R)-4'-phosphopantothenate + L-cysteine + CTP = N-[(R)-4-phosphopantothenoyl]-L-cysteine + CMP + diphosphate + H(+) [RHEA:19397]
Step 4 of 5: pantetheine-phosphate adenylyltransferase (EC 2.7.7.3). Genes: coaD (C7H79_06830, A0A2P7NW71)
  (R)-4'-phosphopantetheine + ATP + H(+) = 3'-dephospho-CoA + diphosphate [RHEA:19801]
Step 5 of 5: dephospho-CoA kinase (EC 2.7.1.24). Genes: coaE (C7H79_03710, A0A2P7NXW5)
  3'-dephospho-CoA + ATP = ADP + CoA + H(+) [RHEA:18245]
